A KEGG organism pathway
Organism: Pseudomonas yamanorum (Prokaryotes > Bacteria > other Gammaproteobacteria > Pseudomonas)
Genes are placed on KEGG's reference pathway by orthology. The organism may not use every step.

Reaction sequence 1:
1. D-Glucose 1-phosphate => dTDP-glucose. dTTP + D-Glucose 1-phosphate <=> Diphosphate + dTDP-glucose (R02328, EC 2.7.7.24). Catalysed by glucose-1-phosphate thymidylyltransferase: AK972_5659.
2. dTDP-glucose => dTDP-4-oxo-6-deoxy-D-glucose. dTDP-glucose <=> dTDP-4-oxo-6-deoxy-D-glucose + H2O (R06513, EC 4.2.1.46). Catalysed by dTDP-glucose 4,6-dehydratase: AK972_5658.
3. dTDP-4-oxo-6-deoxy-D-glucose <=> dTDP-4-dehydro-beta-L-rhamnose (R06514, EC 5.1.3.13). Catalysed by dTDP-4-dehydrorhamnose 3,5-epimerase: AK972_5660.
4. dTDP-4-dehydro-beta-L-rhamnose => dTDP-L-rhamnose. dTDP-L-rhamnose + NADP+ <=> dTDP-4-dehydro-beta-L-rhamnose + NADPH + H+ (R02777, EC 1.1.1.133). Catalysed by dTDP-4-dehydrorhamnose reductase: AK972_0445, AK972_5661.

This pathway is Polyketide sugar unit biosynthesis - Pseudomonas yamanorum.
KEGG pathway pym00523
Class: Metabolism > Metabolism of terpenoids and polyketides

Modules complete in this genome:
  dTDP-L-Rha biosynthesis, Glc-1P => dTDP-L-Rha (M00793)
